AGORA2 Photobacterium damselae subsp damselae CIP 102761: Pyruvate metabolism
Organism: Photobacterium damselae subsp damselae CIP 102761
20 reactions and 29 genes.
Reactions are grouped by the subsystem they have in other AGORA2 strains.

1. acetaldehyde dehydrogenase (acetylating) (ACALD), EC 1.2.1.10
   Acetaldehyde + Coenzyme A + Nicotinamide adenine dinucleotide <=> Acetyl-CoA + proton + Nicotinamide adenine dinucleotide - reduced  (cytoplasm)
   Genes: VDA_RS08135

2. Acetyl-CoA:carbon-dioxide ligase (ADP-forming) (ACCOACL), EC 6.4.1.2
   Acetyl-CoA + Carboxybiotin-carboxyl-carrier protein => Holocarboxylase (biotin covalent bound to Lys residue of apoC) + Malonyl-CoA  (cytoplasm)
   Genes: VDA_RS01355 and VDA_RS02515

3. Pyruvate-flavodoxin oxidoreductase (EC 1.2.7.-) (POR4), EC 1.2.7.1
   Acetyl-CoA + Carbon dioxide + Reduced ferredoxin <=> Coenzyme A + Oxidized ferredoxin + proton + Pyruvate  (cytoplasm)
   Genes: VDA_RS02850

4. D-Lactate Dehydrogenase (LDH_D), EC 1.1.1.28
   D-lactate + Nicotinamide adenine dinucleotide <=> proton + Nicotinamide adenine dinucleotide - reduced + Pyruvate  (cytoplasm)
   Genes: VDA_RS03395

5. pyruvate formate lyase (PFL), EC 2.3.1.54
   Coenzyme A + Pyruvate => Acetyl-CoA + Formate  (cytoplasm)
   Genes: VDA_RS18785 or VDA_RS02160 or VDA_RS16090 or VDA_RS10740 or VDA_RS02150 or VDA_RS18790

6. phosphotransacetylase (PTAr), EC 2.3.1.8
   Acetyl-CoA + hydrogenphosphate <=> Acetyl phosphate + Coenzyme A  (cytoplasm)
   Genes: VDA_RS02085

7. acetate kinase (ACKr), EC 2.7.2.1
   Acetate + ATP <=> Acetyl phosphate + ADP  (cytoplasm)
   Genes: VDA_RS20015 or VDA_RS02090

8. acylphosphatase (2) (ACYP_2), EC 3.6.1.7
   Acetyl phosphate + Water => Acetate + proton + hydrogenphosphate  (cytoplasm)
   Genes: VDA_RS06825

9. pyruvate oxidase (POX), EC 1.2.2.2
   Water + Pyruvate + Ubiquinone-8 => Acetate + Carbon dioxide + Ubiquinol-8  (cytoplasm)
   Genes: VDA_RS18450

10. 2-Oxogluterate synthase (AKGS), EC 1.2.4.2, 1.8.1.4, 2.3.1.61
   Carbon dioxide + Nicotinamide adenine dinucleotide - reduced + Succinyl-CoA => 2-Oxoglutarate + Coenzyme A + Nicotinamide adenine dinucleotide  (cytoplasm)
   Genes: VDA_RS08385 or VDA_RS08380

11. alcohol dehydrogenase (glycerol) (ALCD19), EC 1.1.1.1
   D-Glyceraldehyde + proton + Nicotinamide adenine dinucleotide - reduced <=> Glycerol + Nicotinamide adenine dinucleotide  (cytoplasm)
   Genes: VDA_RS08135 or VDA_RS12685 or VDA_RS07815

12. L-Lactate dehydrogenase, irreversible (L_LACD)
   2 Ferricytochrome c + L-lactate => 2 Ferrocytochrome C + 2 proton + Pyruvate  (cytoplasm)
   Genes: VDA_RS18445

13. L-Lactate dehydrogenase (ubiquinone) (L_LACD2), EC 1.1.2.3
   L-lactate + Ubiquinone-8 => Pyruvate + Ubiquinol-8  (cytoplasm)
   Genes: VDA_RS18445

14. L-Lactate dehydrogenase (menaquinone) (L_LACD3), EC 1.1.2.3
   L-lactate + Menaquinone 8 => Menaquinol 8 + Pyruvate  (cytoplasm)
   Genes: VDA_RS18445

15. Methylglyoxal Synthase (MGSA), EC 4.2.3.3
   Dihydroxyacetone phosphate => methylglyoxal + hydrogenphosphate  (cytoplasm)
   Genes: VDA_RS03505

16. Lactoylglutathione Lyase (LGTHL), EC 4.4.1.5
   Reduced glutathione + methylglyoxal => (R)-S-lactoylglutathionate(1-)  (cytoplasm)
   Genes: VDA_RS19120 or VDA_RS06755 or VDA_RS22330 or VDA_RS21855 or VDA_RS16975

17. Hydroxyacylglutathione Hydrolase (GLYOX), EC 3.1.2.6
   Water + (R)-S-lactoylglutathionate(1-) => Reduced glutathione + proton + D-lactate  (cytoplasm)
   Genes: VDA_RS01515

18. D-Lactate dehydrogenase irreversible (D_LACD), EC 1.1.2.4, 1.1.2.5
   2 Ferricytochrome c + D-lactate => 2 Ferrocytochrome C + 2 proton + Pyruvate  (cytoplasm)
   Genes: VDA_RS03395

19. D-lactate dehydrogenase (LDH_D2), EC 1.1.2.4
   D-lactate + Ubiquinone-8 => Pyruvate + Ubiquinol-8  (cytoplasm)
   Genes: VDA_RS03395

20. phosphoenolpyruvate carboxylase, reversible (PPCr), EC 4.1.1.31
   proton + Oxaloacetate + hydrogenphosphate <=> Carbon dioxide + Water + Phosphoenolpyruvate  (cytoplasm)
   Genes: VDA_RS13990